Organism: Bos taurus

Inferred computationally, by protein orthology, from the curated human pathway; names of forms and residue numbers follow that pathway's proteins.

Steps, following the curated links (steps without a link are placed after those that make their inputs):

(1) ASRGL1 hydrolyses aspartame to L-Asp, L-Phe, MeOH
Reaction: H2O + aspartame -> L-Asp + MeOH + L-Phe
Compartment: cytosol
Enzyme or catalyst: ASRGL1 heterodimer, omega peptidase activity (EC 3.4.19.2, 3.4.19.1)
Where:
  aspartame = aspartame zwitterion
  L-Asp = L-aspartate(1-)
  MeOH = methanol
  L-Phe = L-phenylalanine zwitterion
  ASRGL1 heterodimer = complex of ASRGL1(168-308), ASRGL1(1-167)
References, PMID: 8141778, 22891768, 24768817, 19839645, 22861376
Followed by: step 5, step 2

(2) PAH:Fe2+ tetramer hydroxylates L-Phe to L-Tyr
Reaction: BH4 + O2 + L-Phe -> L-Tyr + 4aOH-BH4
Compartment: cytosol
Enzyme or catalyst: PAH:Fe2+ tetramer, phenylalanine 4-monooxygenase activity (EC 1.14.16.1)
Where:
  BH4 = sapropterin
  L-Tyr = L-tyrosine zwitterion
  4aOH-BH4 = 4a-hydroxy-L-erythro-5,6,7,8-tetrahydrobiopterin
  PAH:Fe2+ tetramer = complex of 4 PAH, 4 Fe2+
References, PMID: 12126628, 8889590, 9642259
Followed by: step 3
Leads on, in another pathway, to: TAT deaminates tyrosine

(3) 4a-hydroxytetrahydrobiopterin => q-dihydrobiopterin + H2O
Reaction: 4aOH-BH4 -> H2O + qDHB
Compartment: cytosol
Enzyme or catalyst: PCBD1 tetramer, 4-alpha-hydroxytetrahydrobiopterin dehydratase activity (EC 4.2.1.96)
Where:
  qDHB = (6R)-L-erythro-6,7-dihydrobiopterin
  PCBD1 tetramer = complex of 4 PCBD1
References, PMID: 8352282, 7744010, 8444860
Followed by: step 4

(4) q-dihydrobiopterin + NADH + H+ => tetrahydrobiopterin + NAD+
Reaction: qDHB + H+ + NADH -> BH4 + NAD
Compartment: cytosol
Enzyme or catalyst: QDPR dimer, 6,7-dihydropteridine reductase activity (EC 1.5.1.34)
Where:
  QDPR dimer = complex of 2 QDPR
References, PMID: 8262916, 3033643
Followed by: step 2

(5) phenylalanine + pyruvate => keto-phenylpyruvate + alanine
Reaction: PYR + L-Phe -> kPPV + L-Ala
Compartment: cytosol
Enzyme or catalyst: PXLP-KYAT1 dimer, L-phenylalanine:pyruvate transaminase activity (EC 2.6.1.58)
Where:
  PYR = pyruvate
  kPPV = keto-phenylpyruvate
  L-Ala = L-alanine zwitterion
  PXLP-KYAT1 dimer = complex of 2 PXLP-K247-KYAT1 homologue F6Q816
  PXLP-K247-KYAT1 homologue F6Q816: with N6-pyridoxal phosphate-L-lysine at 247
References, PMID: 8294935, 7883047, 15364907, 19338303

(6) IL4I1:FAD oxidises L-Phe to kPPV
Reaction: H2O + L-Phe + O2 -> H2O2 + NH4+ + kPPV
Compartment: extracellular region
Enzyme or catalyst: IL4I1:FAD, L-amino-acid oxidase activity (EC 1.4.3.2)
Where:
  IL4I1:FAD = complex of IL4I1, FAD
References, PMID: 17356132

Genes (6): ASRGL1, F6Q816, IL4I1, PAH, PCBD1, QDPR

These steps make up the pathway: Phenylalanine metabolism
Reactome R-BTA-8964208; GO: obsolete L-phenylalanine metabolic process (GO:0006558)

Part of: Phenylalanine and tyrosine metabolism